Carbohydrate-active enzymes of one genome, by CAZy family (JGI protein ids).
Glycoside Hydrolases (GH) in 312 proteins; GlycosylTransferases (GT) in 103 proteins; Polysaccharide Lyases (PL) in 24 proteins; Carbohydrate Esterases (CE) in 24 proteins; Auxiliary Activitys (AA) in 55 proteins; Carbohydrate-Binding Modules (CBM) in 99 proteins

GH1
  223659
  181406
  226275
  210704
GH2
  208756
  224616
  209338
  224025
  226821
  221210
  226269
  181207
  226744
  204697
  28374
GH3
  218294
  224318
  226374
  210092
  219688
  223802
  105664
  216743
  225528
  9147
  225895
  226736
  183655
  227212
  205579
  226277
  215924
  218377
  198009
GH5
  226606
  151293
  113213
  223650
  24202
  210045
  60471
  207136
  90518
  202158
  225554
  226458
  226164
  212320
  215227
GH5+CBM1
  226890
GH6
  204830
GH7
  224829
  201576
GH7+CBM1
  203161
GH10
  221755
  212396
  99276
GH10+CBM1
  224476
GH11
  222557
  216206
GH12
  203116
GH13
  209401
  218267
  67660
  193353
  221241
  204168
  20780
  222103
GH13+CBM20
  218252
GH13+GH133
  223063
GH13+GT5
  147264
  202741
GH15+CBM20
  218372
  207183
GH16
  182926
  222790
  214164
  217556
  213422
  4355
  226327
  207598
  179791
  205558
  222898
  191809
  215068
GH17
  12323
  26674
  166838
  181071
  128252
GH18
  210178
  221111
  174573
  223235
  51601
  223244
  217082
  207400
  224227
  211417
  184484
GH18+CBM18+GH18
  221671
GH20
  221968
  183380
GH24
  219522
GH25
  202106
  172482
  222414
GH26
  218363
  224425
GH27
  206593
  217563
  158434
  210802
GH27+CBMnc
  225682
GH28
  105591
  40200
  222275
  226104
  218266
  211149
  221116
  203936
  217652
  199529
  222355
  208643
  215876
  208282
GH31
  226961
  216104
  222431
  224503
  189130
  67650
  218423
  51179
  189628
GH32
  211402
  211919
  169210
  205670
  188145
GH32+CBM38+CBM38+GH32+GH32
  226534
GH32+CBM38+GH32
  221477
GH33
  206358
GH35
  213383
  226276
  220882
  212629
  159250
  205252
GH36
  221790
  219697
  205543
  222367
GH37
  83023
GH38
  179351
GH43
  209904
  221997
  179731
  224598
  218344
  210737
  217946
  26320
  185887
  212982
  221545
GH43+CBM35
  226351
  218973
  225326
GH43+CBM6
  219176
GH43+CBM91
  226871
  221070
  219177
  226006
  103796
GH43+CBMnc
  221756
  217951
  219453
  225587
GH45
  225019
GH47
  81215
  159588
  106993
  166941
  222143
  217610
GH49
  200974
GH51
  152240
  216021
GH53
  224084
GH54+CBM42
  221495
GH55
  206008
  214978
  209740
  215664
GH55+CBM50
  211567
GH62
  212224
  221951
GH63
  106490
GH65
  41627
GH67
  42318
GH71
  221473
  215237
  209498
  217073
GH71+CBM24+CBM24
  222357
GH71+CBM24+CBM24+CBM24
  214204
GH72
  144312
  55360
GH72+CBM43
  166900
  216518
  189606
GH74
  12832
GH74+CBM1
  222677
GH75
  204357
  215783
GH76
  226743
  53143
  197522
  175148
  221136
  139716
GH78
  224655
  207712
  208283
  225680
  212250
  205449
  208901
  212247
  88922
GH79
  220775
GH79+GH78
  222873
GH81
  213580
GH88
  226831
  214439
  221090
GH92
  226199
  180943
  208839
  211860
  167768
GH93
  201430
  196620
GH95
  225094
  227249
GH95+GH1
  214632
GH105
  216739
  210192
  222542
  226263
  220318
GH114
  137750
  220926
GH115
  207299
GH125
  110141
GH127
  224656
GH128
  200976
GH131
  207907
GH132
  104973
  193033
GH134
  222818
  225555
  227073
GH135
  129004
  211010
  204420
GH140
  225524
GH142
  227023
GH154
  81478
  212651
  226832
GHnc
  178086
  2083
  223212
  123583
GHnc+CBM50
  206573
GT1
  217437
  126219
  65880
  14246
  205773
  213096
  221792
  223131
  202148
  81450
  215370
GT2
  194250
  210838
  178805
  185835
  44771
  191129
  92664
  172722
  1713
  200710
  199516
  183126
GT3
  185297
GT4
  87544
  204423
  211008
  188658
  81575
  224905
  216790
GT8
  212159
  226633
  222502
  206303
GT15
  197013
  23538
  190835
GT20
  213898
  220907
  191489
  149081
  62429
GT21
  186946
GT22
  224335
  210763
  206733
  217902
GT24
  126634
GT31
  208273
  176047
  33297
GT32
  107703
  224525
  189540
  222669
  215360
  222400
  17676
GT33
  94449
GT34
  208222
  189469
GT35
  205288
GT39
  155933
  19218
  183527
GT41
  213435
GT48
  166821
GT50
  89912
GT57
  215677
  195908
GT58
  190757
GT59
  221427
GT61
  184400
GT62
  198228
  226314
  178092
GT66
  14858
GT69
  18143
  195345
  219775
GT71
  177804
  46103
GT76
  83518
GT90
  202898
GT90+GT8
  218916
GTnc
  215635
  189539
  221151
  216580
  213998
  214487
  225870
  202874
  191534
  184387
  214561
  222678
  216238
  203029
PL1
  227070
  155291
  144000
  223821
  222021
  205018
  223813
  21760
  218561
  207258
PL3
  224427
  223857
  225050
  221999
  6141
PL4
  706
  224915
  219653
  220296
PL9
  216020
PL11
  216023
PL20
  191057
PL26
  206332
PL27
  219922
CE1
  6488
CE4
  207301
  218299
  98709
  187692
  202812
CE5
  200193
  207970
  224649
  135283
CE8
  21105
  193114
CE9
  183629
CE12
  29820
  226733
CE16
  215379
  210739
  212927
CEnc
  202695
  199699
  221011
  218574
AA1
  214154
  207609
  226940
  217687
  209453
  199790
AA2
  213971
  11521
AA3
  190654
  224754
  220755
  225647
  216458
  183627
  210549
  224697
  132440
  225849
  218401
  225293
  102662
  192366
  219034
  109039
  211928
  211697
  26457
  225550
  64109
  221162
  222141
  223178
  226013
AA4
  209841
AA6
  51545
AA7
  226475
AA8
  145515
AA8+AA3
  219932
AA9
  222099
  218629
  179736
  191773
  169444
  172446
  205311
  221429
  134279
AA9+CBM1
  109550
  183050
AA11
  55856
  189292
AA13
  221306
AA13+CBM20
  224221
AA16
  159489
CBM1+GH5
  207350
CBM1+GH6
  209731
CBM14
  213603
CBM14+CBM14
  208462
CBM18
  207367
CBM18+CBM18
  195584
CBM18+CBM18+CBM18+GH18
  206795
CBM18+CBM18+GH18
  216082
  224434
  216612
  225213
  227254
  16540
CBM18+CE4+CBM18
  185659
CBM18+GH16
  178567
CBM18+GH18
  212579
  225034
  211536
CBM21
  27569
CBM48
  207509
  177808
CBM48+GH13
  75103
CBM50
  211419
  216720
CBM50+CBM18+CBM18+CBM18
  220947
CBM50+CBM18+GH18
  220740
  212170
  225227
CBM50+CBM18+GH55
  206796
CBM50+CBM50
  206606
  225228
  207372
  203709
  212576
CBM50+CBM50+CBM18+CBM18+CBM18
  218320
CBM50+CBM50+CBM18+GH18
  207451
  225225
  221953
  226865
CBM50+CBM50+CBM50
  219127
  195675
  217447
  201834
CBM50+CBM50+CBM50+CBM50
  226796
  217940
  222532
  16410
CBM50+CBM50+CBM50+CBM50+CBM50
  226112
CBM50+GH18
  217478
CBM50+GH55
  203717
  225215
  212580
CBM63
  209561
CBM87+CE18
  214510

Name of this entry: Aspergillus acristatulus CBS 119.55 v1.0 (Aspacri1).